Protoporphyrin-IX biosynthesis in Heliobacterium mobile

Class: Porphyrin-containing compound metabolism. Proteins placed by automatic annotation (unreviewed entries).

Sub-pathway: 5-aminolevulinate from L-glutamyl-tRNA(Glu)
Step 1 of 2: glutamyl-tRNA reductase (EC 1.2.1.70). Genes: hemA2 (A7UFC9), hemA (GJ688_00600, Q0PIF3), hemA (GJ688_05720, A0A6I3SHX3)
  (S)-4-amino-5-oxopentanoate + tRNA(Glu) + NADP(+) = L-glutamyl-tRNA(Glu) + NADPH + H(+) [RHEA:12344]
Step 2 of 2: glutamate-1-semialdehyde 2,1-aminomutase (EC 5.4.3.8). Genes: hemL (GJ688_00640, A7UFD7)
  (S)-4-amino-5-oxopentanoate = 5-aminolevulinate [RHEA:14265]

Sub-pathway: coproporphyrinogen-III from 5-aminolevulinate
Step 1 of 4: porphobilinogen synthase (EC 4.2.1.24). Genes: hemB (GJ688_00620, A7UFD3)
  2 5-aminolevulinate = porphobilinogen + 2 H2O + H(+) [RHEA:24064]
